EMBL GEMs Geodermatophilus taihuensis DSM 45962: Glyoxylate Metabolism
Organism: Geodermatophilus taihuensis DSM 45962
3 reactions and 3 genes.
The model file names no subsystems; reactions are grouped by the subsystem or pathway that their identifiers have in BiGG, VMH, KEGG or MetaCyc, so a group may be only a fragment of its pathway.

reaction | equation | compartment | EC | gene rule | PMID
Glycerate kinase | ATP + (R)-Glycerate → 3-Phospho-D-glycerate + ADP + H+ | cytosol | 2.7.1.31 | WP_091563244.1 | -
Glycolate dehydrogenase (NAD) | Glyoxylate + H+ + Nicotinamide adenine dinucleotide - reduced → Glycolate + Nicotinamide adenine dinucleotide | cytosol | 1.1.1.79 | WP_091555834.1 or WP_091561068.1 | -
Glycolate dehydrogenase (NADP) | Glyoxylate + H+ + Nicotinamide adenine dinucleotide phosphate - reduced → Glycolate + Nicotinamide adenine dinucleotide phosphate | cytosol | 1.1.1.79 | WP_091555834.1 | -

Genes: WP_091563244.1, WP_091555834.1, WP_091561068.1